L-threonine degradation via oxydo-reductase pathway in Streptomyces albireticuli

Class: Amino-acid degradation. Proteins placed by automatic annotation (unreviewed entries).

Sub-pathway: glycine from L-threonine
Step 1 of 2: L-threonine 3-dehydrogenase (EC 1.1.1.103). Genes: tdh (CK936_31960, A0A2A2D0Q3)
  L-threonine + NAD(+) = (2S)-2-amino-3-oxobutanoate + NADH + H(+) [RHEA:13161]
Step 2 of 2: glycine C-acetyltransferase (EC 2.3.1.29). Genes: kbl (CK936_31955, A0A2A2D0F7)
  glycine + acetyl-CoA = (2S)-2-amino-3-oxobutanoate + CoA [RHEA:20736]
